L-arginine degradation I (arginase pathway)

Organism: Zea mays CML103
Source: MaizeGDB_E2P2_CML103 E2P2 pathway table (computationally predicted pathway/genome database)

Identifier: ARGASEDEG-PWY
Synonyms: L-arginase degradative pathway; L-glutamate biosynthesis
Pathway class: L-arginine Degradation; L-glutamate Biosynthesis
Evidence in the reference record: computational

Summary (from the reference record of this pathway):
General Background Arginase-mediated L-arginine degradation is widely distributed in the biosphere, and is found in all primary kingdoms [PMID 8759304]. The first step in this process, catalyzed by the enzyme arginase, is the hydrolysis of L-arginine to form L-ornithine and urea. There are many variations of the arginase pathway, since the fate of the products of the arginase reaction may be different in different organisms. Variants of arginase-based L-arginine-degradation pathways include arginine degradation I (arginase pathway), arginine degradation VI (arginase 2 pathway), and arginine degradation VII (arginase 3 pathway). About This Pathway This variant is the "classical" arginase pathway, having the widest distribution. The pathway is found in mammals as well as many bacteria. In this pathway L-arginine is converted into L-glutamate in a series of three steps; following the initial step, catalyzed by arginase, L-ornithine is converted to L-glutamate γ-semialdehyde by ornithine aminotransferase (OAT). L-glutamate γ-semialdehyde undergoes a spontaneous conversion to (S)-1-pyrroline-5-carboxylate, which is then converted in the third step, catalyzed by Δ-1-pyrroline-5-carboxylate dehydrogenase, to L-glutamate. In a subsequent step glutamate dehydrogenase (GDH) removes the amino group from L-glutamate, generating 2-oxoglutarate, which is fed to the TCA cycle (see glutamate degradation I). Such conversion into L-glutamate is a common route for the degradation of amino acids, including L-glutamine, L-histidine, and L-proline (see the pathways glutamine degradation I, histidine degradation I and proline degradation). In mammals, the enzymes catalyzing the reactions of this pathway are present in the mitochondrial matrix. There are two isoforms of mammalian arginases - a mitochondrial form, including the humane arginase type 2, and a cytosolic form, which includes the human arginase type 1. The cytosolic arginases, however, are believed to be involved mostly in the urea cycle (see urea cycle) [PMID 6408859], although this notion has been questioned [PMID 15050972]. Human arginases were found in many tissues, including kidney and prostate, brain, skeletal muscle, placenta, lung, mammary gland, macrophage, uterus, testis, and gut [PMID 9256072, 15050972]. In prokaryotes, this pathway is used for the catabolism of L-arginine as either a carbon or a nitrogen source. Arginases have been detected in and characterized from several species, including bacilii [PMID 2029528, 7540694], agrobacteria [PMID 3758074, 3957872], cyanobacteria [PMID 100070, 10648527], Proteus spp. [PMID 4579440], Thermus aquaticus [PMID 64178], and mycobacteria [PMID 13192096]. However, in most of these cases the fate of L-ornithine is not known [PMID 3534538]. In some cases L-arginine can can be utilized by the organism as both carbon and nitrogen source, while in others it is used only as a nitrogen source. In addition, some organisms possess the enzyme urease, which converts the urea formed by arginase into carbon monoxide and ammonia, a favorite nitrogen source. In some strains, such as Bacillus licheniformis, the pathway is subject to strong catabolite repression during growth on glucose [PMID 5674049]. In some strains, the pathway is also subject to nitrogen catabolite repression. Such regulation is species specific and is not universal [PMID 6124533]. Although this pathway was not originally believed to act in plants, later studies provided evidence for its existence [PMID 18419821, 18621980]. For example, in Pinus sylvestris (Scots pine), this pathway appears to be required to provide the glutamate that is needed for glutamine biosynthesis during the early stages of seed germination [PMID 18621980]. However, further work will be required to determine if this is the only pathway that operates in plants, or whether additional pathways such as arginine degradation VI (arginase 2 pathway) can also contribute to arginine degradation [PMID 18419821, 9576796].

Steps:
1. H2O + L-arginine => urea + L-ornithine (EC 3.5.3.1; ARGINASE-RXN)
   enzyme: arginase, encoded by Zm00021ab426960
2. L-ornithine + 2-oxoglutarate => L-glutamate + L-glutamate 5-semialdehyde (EC 2.6.1.13; ORNITHINE-GLU-AMINOTRANSFERASE-RXN)
   enzyme: ornithine aminotransferase, encoded by Zm00021ab051160
3. L-glutamate 5-semialdehyde + H2O + NAD+ => L-glutamate + NADH + 2 H+ (EC 1.2.1.88; RXN-14116)
   enzyme: L-glutamate gamma-semialdehyde dehydrogenase, encoded by Zm00021ab138950, Zm00021ab294040, Zm00021ab298680, Zm00021ab354040, Zm00021ab373700

Genes (7): Zm00021ab426960, Zm00021ab051160, Zm00021ab138950, Zm00021ab294040, Zm00021ab298680, Zm00021ab354040, Zm00021ab373700
